Inorganic Ion Transport and Metabolism in Planktothrix serta PCC 8927
Subsystem of EMBL GEMs Planktothrix serta PCC 8927, a genome-scale metabolic model of Planktothrix serta PCC 8927. It holds 23 reactions and 32 genes.
The model file names no subsystems; reactions are grouped by the subsystem or pathway that their identifiers have in BiGG, VMH, KEGG or MetaCyc, so a group may be only a fragment of its pathway.

reaction | equation | compartment | EC | gene rule | PMID
Calcium (Ca+2) transport out via proton antiport (periplasm) | Calcium [cytosol] + H+ [periplasm] => H+ [cytosol] + Calcium [periplasm] | several | - | WP_083625915.1 | -
Calcium / sodium antiporter (1:1) | Calcium [cytosol] + Sodium [periplasm] <=> Sodium [cytosol] + Calcium [periplasm] | several | - | WP_083619265.1 | -
Chloride transport out via proton antiport (2:1) (periplasm) | H+ [cytosol] + 2 Chloride [periplasm] => 2 Chloride [cytosol] + H+ [periplasm] | several | - | WP_083626081.1 | -
Cobalt (Co+2) ABC transporter (periplasm) | ATP [cytosol] + Co2+ [cytosol] + H2O [cytosol] => ADP [cytosol] + H+ [cytosol] + Phosphate [cytosol] + Co2+ [periplasm] | several | - | WP_083623014.1 | -
Cobalt (Co+2) transport out via proton antiport (periplasm) | Co2+ [cytosol] + H+ [periplasm] => H+ [cytosol] + Co2+ [periplasm] | several | - | WP_083616737.1 | -
Iron (II) transport via ABC system (periplasm) | ATP [cytosol] + H2O [cytosol] + Fe2+ [periplasm] => ADP [cytosol] + Fe2+ [cytosol] + H+ [cytosol] + Phosphate [cytosol] | several | - | WP_083623679.1 or WP_083624050.1 | -
Iron (III) transport via ABC system (periplasm to cytoplasm) | ATP [cytosol] + H2O [cytosol] + Fe3+ [periplasm] => ADP [cytosol] + Fe3+ [cytosol] + H+ [cytosol] + Phosphate [cytosol] | several | 3.6.3.30 | WP_083619749.1 and WP_083619752.1 and WP_083624739.1 | -
Enterochelin transport (secretion periplasm) | Enterochelin [periplasm] + H+ [periplasm] => H+ [cytosol] + Enterochelin [extracellular space] | several | - | - | -
Magnesium (Mg+2) ABC transporter (ubtake, periplasm) | ATP [cytosol] + H2O [cytosol] + Magnesium [periplasm] => ADP [cytosol] + H+ [cytosol] + Magnesium [cytosol] + Phosphate [cytosol] | several | 3.6.3.2 | WP_083622778.1 or WP_083623588.1 | -
Manganese (Mn+2) transport out via proton antiport (periplasm) | Mn2+ [cytosol] + H+ [periplasm] => H+ [cytosol] + Mn2+ [periplasm] | several | - | WP_083616737.1 | -
Molybdate transport via ABC system (periplasm) | ATP [cytosol] + H2O [cytosol] + Molybdate [periplasm] => ADP [cytosol] + H+ [cytosol] + Molybdate [cytosol] + Phosphate [cytosol] | several | 3.6.3.29 | WP_083625204.1 and WP_083625207.1 | -
Nitrious oxide transport (diffusion) | Nitrous oxide [periplasm] <=> Nitrous oxide [cytosol] | several | - | none (spontaneous) | -
Sodium transport out via proton antiport (cytoplasm to periplasm) | Sodium [cytosol] + H+ [periplasm] => H+ [cytosol] + Sodium [periplasm] | several | - | WP_083617570.1 or WP_083619542.1 or WP_083624847.1 or WP_083627052.1 | -
Ammonia reversible transport (periplasm) | Ammonium [periplasm] <=> Ammonium [cytosol] | several | - | WP_083622774.1 (can also be spontaneous) | -
Nickle (Ni+2) transport out via proton antiport (periplasm) | Nickel [cytosol] + H+ [periplasm] => H+ [cytosol] + Nickel [periplasm] | several | - | WP_083616737.1 | -
O2 transport via diffusion (periplasm) | O2 [periplasm] <=> O2 [cytosol] | several | - | none (spontaneous) | -
Phosphate transport via ABC system (uptake, periplasm) | ATP [cytosol] + H2O [cytosol] + Phosphate [periplasm] => ADP [cytosol] + H+ [cytosol] + 2 Phosphate [cytosol] | several | 3.6.3.27 | WP_083626056.1 and WP_083626057.1 and WP_083626058.1 and WP_083626059.1 | -
Sulfate transport in via proton symport (periplasm to cytoplasm) | H+ [periplasm] + Sulfate [periplasm] => H+ [cytosol] + Sulfate [cytosol] | several | - | - | -
Potassium transport in via proton symport (periplasm) | H+ [periplasm] + Potassium [periplasm] => H+ [cytosol] + Potassium [cytosol] | several | - | WP_083626851.1 or (WP_083622669.1 and WP_083624784.1 and WP_083624787.1) | -
Potassium transport out via proton antiport (periplasm) | Potassium [cytosol] + H+ [periplasm] => H+ [cytosol] + Potassium [periplasm] | several | - | WP_083617703.1 | -
Zinc (Zn+2) ABC transporter, efflux (periplasm) | ATP [cytosol] + H2O [cytosol] + Zinc [cytosol] => ADP [cytosol] + H+ [cytosol] + Phosphate [cytosol] + Zinc [periplasm] | several | 3.6.3.5 | WP_083626041.1 | -
Zinc (Zn+2) transport via ABC system (periplasm) | ATP [cytosol] + H2O [cytosol] + Zinc [periplasm] => ADP [cytosol] + H+ [cytosol] + Phosphate [cytosol] + Zinc [cytosol] | several | 3.6.3.5 | WP_083622878.1 and WP_083623015.1 and WP_083623017.1 | -
Zinc (Zn+2) transport out via proton antiport (periplasm) | Zinc [cytosol] + H+ [periplasm] => H+ [cytosol] + Zinc [periplasm] | several | - | WP_083616737.1 | -